TRNA-queuosine biosynthesis in Armatimonas rosea

Class: tRNA modification. Proteins placed by automatic annotation (unreviewed entries).

Member: tRNA-guanosine(34) preQ1 transglycosylase (EC 2.4.2.29). Genes: tgt (HNQ39_002143, A0A7W9SPB0)
  7-aminomethyl-7-carbaguanine + guanosine(34) in tRNA = 7-aminomethyl-7-carbaguanosine(34) in tRNA + guanine [RHEA:24104]
Member: S-adenosylmethionine:tRNA ribosyltransferase-isomerase (EC 2.4.99.17). Genes: queA (HNQ39_004920, A0A7W9W8T6)
  7-aminomethyl-7-carbaguanosine(34) in tRNA + S-adenosyl-L-methionine = epoxyqueuosine(34) in tRNA + adenine + L-methionine + 2 H(+) [RHEA:32155]
